Alpha-ribazole biosynthesis in Corynebacterium hindlerae

Class: Nucleoside biosynthesis. Proteins placed by automatic annotation (unreviewed entries).

Sub-pathway: alpha-ribazole from 5,6-dimethylbenzimidazole
Step 1 of 2: nicotinate-nucleotide--dimethylbenzimidazole phosphoribosyltransferase (EC 2.4.2.21). Genes: cobT (HW450_11710, A0A7G5FEE0)
  5,6-dimethylbenzimidazole + nicotinate beta-D-ribonucleotide = alpha-ribazole 5'-phosphate + nicotinate + H(+) [RHEA:11196]
